# Protein modification > phosphorylation > TKL protein kinase superfamily > URK kinase families > protein kinase (URK-1)

Organism: Lotus japonicus
Source: MapMan bin assignment (PLAZA 5.0)

Genes assigned to this bin (2):
- Lj3g0017672
- Lj4g0011902

Identifier: 18.4.1.29.1
Parent bin: Protein modification > phosphorylation > TKL protein kinase superfamily > URK kinase families
